Organism: Eutrema salsugineum
Source: EsalsugineumCyc enzyme list, placed on PMN pathways by enzyme name (computationally predicted pathway/genome database)

Reactions in order:
1. 5-phospho-α-D-ribose 1-diphosphate + uracil => diphosphate + UMP (EC 2.4.2.9)
   enzyme: uracil phosphoribosyltransferase, encoded by THHALV10010595M.G, THHALV10027737M.G, THHALV10015773M.G, THHALV10013448M.G, THHALV10004106M.G, THHALV10005624M.G, THHALV10025112M.G, THHALV10011455M.G
2. ATP + UMP => ADP + UDP (EC 2.7.4.22, 2.7.4.14)
   enzyme: UMP kinase, encoded by THHALV10026032M.G, THHALV10020471M.G, THHALV10021101M.G, THHALV10006205M.G, THHALV10004904M.G
3. ATP + UDP => ADP + UTP (EC 2.7.4.6)
   no enzyme is linked to this step in the database
4. ATP + UTP + L-glutamine + H2O => 2 H+ + ADP + phosphate + CTP + L-glutamate (EC 6.3.4.2)
   enzyme: CTP synthetase, encoded by THHALV10007135M.G, THHALV10020355M.G, THHALV10028554M.G, THHALV10016409M.G, THHALV10024728M.G

Genes (18): THHALV10010595M.G, THHALV10027737M.G, THHALV10015773M.G, THHALV10013448M.G, THHALV10004106M.G, THHALV10005624M.G, THHALV10025112M.G, THHALV10011455M.G, THHALV10026032M.G, THHALV10020471M.G, THHALV10021101M.G, THHALV10006205M.G, THHALV10004904M.G, THHALV10007135M.G, THHALV10020355M.G, THHALV10028554M.G, THHALV10016409M.G, THHALV10024728M.G

Pathway name: superpathway of pyrimidine nucleobases salvage

Identifier: PWY-7208
Pathway class: Pyrimidine Nucleotide Salvage
Sub-pathways: pyrimidine nucleobases salvage I; UTP and CTP de novo biosynthesis
Evidence in the reference record: computational

Summary (from the reference record of this pathway):
General Background The essential ribonucleoside triphosphates (UTP and CTP) can be synthesized either de novo (see superpathway of pyrimidine ribonucleotides de novo biosynthesis) or by utilizing free pyrimidine bases (uracil and cytosine) or their nucleosides (uridine and cytidine) by importing them from the environment. Both free bases and nucleosides can be imported into the cell by specialized transporters [PMID 8982282, 22616996, 22857534]. On the other hand, nucleotides (which are phosphorylated) can not be imported due to their negative charge, and thus can not be salvaged from the environment. Salvage is very important for many types of organisms and cells. Studies with the plant Arabidopsis thaliana showed that uracil salvage is necessary for early development [PMID 19563437] and that uridine salvage plays a crucial role in photoassimilate allocation and partioning [PMID 21828290]. The inability to salvage uracil caused a light-dependent dramatic pale-green to albino phenotype, dwarfism and the inability to produce viable progeny in loss-of-function mutants [PMID 19563437]. In mammals it is generally accepted that only the liver and kidney maintain de novo pyrimidine and purine synthesis, and supply other tissues and organs, including the brain, with pyrimidine nucleosides (mainly uridine) and purine nucleosides and bases for nucleotide synthesis [PMID 11782482, 15772079, 16769123]. Any of the pyrimidine bases and pyrimidine nucleosides can in theory serve as a total source of pyrimidine for ribonucleoside triphosphates biosynthesis (and subsequently for deoxyribonucleoside triphosphates synthesis). It is well documented that yeast prefer to salvage nucleobases, while animals prefer the salvage of nucleosides. About This Pathway The key enzyme in the salvage of the pyrimidine nucleobase uracil is (uracil phosphoribosyltransferase (EC 2.4.2.9) (UPRT), which transfers a phosphoribosyl group from 5-phospho-α-D-ribose 1-diphosphate (PRPP) to uracil, generating UMP in a single step. The enzyme is found in archaea, bacteria, lower eukaryotes and plants [PMID 16660311, 216696, 2189783, 8856065, 11773618, 14658380]. This pathway was shown to be the major route for uracil salvage in potato tubers [PMID 12244448]. Mammals lack the enzyme, and thereby are unable to perform the one-step salvage of uracil [PMID 15685165] and are limited to recycling pyrimidine nucleosides via uridine kinases (see pyrimidine ribonucleosides salvage I). Some archaea, bacteria and lower eukaryotes that possess the enzyme cytosine deaminase (EC 3.5.4.1) are also able to salvage exogenously supplied cytosine by converting it to uracil (see pyrimidine nucleobases salvage II). Once the nucleobases are converted to UMP, it can be phosphorylated to form the RNA building blocks UTP and CTP by the enzymes that participate in the de novo biosynthetic pathway, as described in the pathway UTP and CTP de novo biosynthesis.
